Solute transport > primary active transport
Oropetium thomaeum, MapMan bin assignment (PLAZA 5.0)

Identifier: 24.1
Parent bin: Solute transport
Child terms with annotated genes: Solute transport > primary active transport > V-type ATPase complex (23); Solute transport > primary active transport > P-type ATPase superfamily (50); Solute transport > primary active transport > ABC superfamily (91); Solute transport > primary active transport > VHP PPase family (7)

Solute transport > primary active transport > V-type ATPase complex (23):
Ot_Chr10_gn30234, Ot_Chr1_g04711, Ot_Chr1_g18348, Ot_Chr1_g18928, Ot_Chr1_gn30501, Ot_Chr2_g15677, Ot_Chr2_g17594, Ot_Chr2_gn32685, Ot_Chr3_g11717, Ot_Chr3_g17851, Ot_Chr3_g18794, Ot_Chr3_g19443, Ot_Chr3_g19544, Ot_Chr4_gn35136, Ot_Chr5_g03348, Ot_Chr5_g04061, Ot_Chr5_g15268, Ot_Chr6_g01598, Ot_Chr6_g01668, Ot_Chr6_g01846, Ot_Chr7_g04783, Ot_Chr7_g13583, Ot_Chr9_g23214

Solute transport > primary active transport > P-type ATPase superfamily (50):
Ot_Chr10_g18125, Ot_Chr1_g18323, Ot_Chr1_g18360, Ot_Chr1_g18490, Ot_Chr1_g20913, Ot_Chr1_g20946, Ot_Chr1_gn31347, Ot_Chr2_g06391, Ot_Chr2_g10748, Ot_Chr2_g10995, Ot_Chr2_g15656, Ot_Chr2_g15660, Ot_Chr2_g15762, Ot_Chr2_g16285, Ot_Chr2_g17329, Ot_Chr2_g17607, Ot_Chr2_g23443, Ot_Chr2_gn32529, Ot_Chr3_g09913, Ot_Chr3_g18024, Ot_Chr4_g00256, Ot_Chr4_g00430, Ot_Chr4_g00930, Ot_Chr4_g01200, Ot_Chr4_g01246,
Ot_Chr4_g07454, Ot_Chr4_g07786, Ot_Chr4_g08160, Ot_Chr4_g08467, Ot_Chr4_gn35229, Ot_Chr4_gn35329, Ot_Chr4_gn35348, Ot_Chr4_gn35374, Ot_Chr5_g03639, Ot_Chr5_g05132, Ot_Chr5_g15199, Ot_Chr5_g15352, Ot_Chr6_g01618, Ot_Chr6_g01925, Ot_Chr6_g12329, Ot_Chr6_gn36957, Ot_Chr6_gn37329, Ot_Chr7_g16687, Ot_Chr7_g26895, Ot_Chr9_g02173, Ot_Chr9_g14750, Ot_Chr9_g20343, Ot_Chr9_gn39274, Ot_Chr9_gn39485, Ot_Un66_gn41076

Solute transport > primary active transport > ABC superfamily (91):
Ot_Chr9_g14444, Ot_Chr3_g10090, Ot_Chr5_g14103, Ot_Chr4_gn35074, Ot_Chr9_g23204, Ot_Chr6_g12171, Ot_Chr4_g00121, Ot_Chr1_g11425, Ot_Chr1_gn31132, Ot_Chr2_g26208, Ot_Chr6_g01843, Ot_Chr9_g23379, Ot_Chr3_g11504, Ot_Chr6_gn36824, Ot_Chr5_g03261, Ot_Chr6_g24348, Ot_Chr9_g14594, Ot_Chr6_g26174, Ot_Chr7_g24486, Ot_Chr2_g10677, Ot_Chr1_g18441, Ot_Chr6_gn37145, Ot_Chr3_g11500, Ot_Chr3_gn33731, Ot_Chr9_gn39289,
Ot_Chr2_g17559, Ot_Chr2_g17482, Ot_Chr3_gn34197, Ot_Chr1_g04262, Ot_Chr4_g23636, Ot_Chr4_g07603, Ot_Chr3_g19439, Ot_Chr4_gn35081, Ot_Un127_gn40049, Ot_Chr5_gn36483, Ot_Chr3_g22944, Ot_Chr6_g08666, Ot_Chr10_gn30126, Ot_Un139_g22810, Ot_Chr3_gn34303, Ot_Chr7_g13250, Ot_Un1_g16478, Ot_Chr1_g11096, Ot_Chr1_gn31598, Ot_Chr1_g09347, Ot_Chr1_gn31283, Ot_Chr2_g10761, Ot_Chr3_gn33635, Ot_Chr5_gn36265, Ot_Chr2_g17299,
Ot_Chr5_gn35964, Ot_Chr5_gn36351, Ot_Chr2_g10763, Ot_Chr2_g06739, Ot_Chr6_g08779, Ot_Chr6_g01726, Ot_Chr1_gn31312, Ot_Chr3_g12364, Ot_Chr3_g06978, Ot_Chr3_g12365, Ot_Chr3_g10037, Ot_Chr1_g19997, Ot_Chr1_g19374, Ot_Chr9_gn39286, Ot_Chr3_g13162, Ot_Chr9_g02374, Ot_Chr5_gn35992, Ot_Chr3_g07256, Ot_Chr6_gn36856, Ot_Chr10_g24018, Ot_Chr2_gn33092, Ot_Chr4_gn35597, Ot_Chr4_g00916, Ot_Chr3_g07285, Ot_Chr2_g10765,
Ot_Chr6_gn37001, Ot_Chr5_gn36662, Ot_Chr3_g11506, Ot_Chr6_g24319, Ot_Chr3_gn33646, Ot_Chr3_g25443, Ot_Chr4_g00042, Ot_Chr1_gn30821, Ot_Chr3_gn33827, Ot_Chr2_gn32901, Ot_Chr9_g02377, Ot_Chr1_g18869, Ot_Chr2_g06113, Ot_Chr4_gn35592, Ot_Chr4_g01230, Ot_Chr2_g17627

Solute transport > primary active transport > VHP PPase family (7):
Ot_Chr1_gn30708, Ot_Chr1_gn31336, Ot_Chr2_g17347, Ot_Chr2_gn32480, Ot_Chr3_g22307, Ot_Chr5_g03006, Ot_Chr9_gn39301
